Organism: Mus musculus (translated from human by orthology)
Evidence: text mining, prediction, high-throughput screens or automatic expansion of pathway diagrams; not curated as such by hand

Text-mined or predicted regulation:
Igf1 (Insulin-like growth factor 1) acts on [this gene product] [REACH, Sparser; PMID 24467442]
Pck1 (Phosphoenolpyruvate carboxykinase, cytosolic [GTP]) acts on [this gene product] [REACH; PMID 29335519]
Rps6ka3 (Ribosomal protein S6 kinase alpha-3) acts on [this gene product] [NetworKIN; PMID 17570479]
Tbk1 (Serine/threonine-protein kinase TBK1) acts on [this gene product] [Sparser; PMID 29425491]
Yrdc (Threonylcarbamoyl-AMP synthase) acts on [this gene product] [Sparser; PMID 16332922]
Signalling regulators without a cited paper, each acts on [this gene product]: Ppm1a [Reactome]
Foxo3 (Forkhead box protein O3) induces transcription of [this gene product] [ExTRI; PMID 17711846, 22848740, 24257750]
Nr1h3 (Oxysterols receptor LXR-alpha) induces transcription of [this gene product] [ExTRI; PMID 19125418, 20395595]
Ar (Androgen receptor) induces transcription of [this gene product] [ExTRI; PMID 24129850]
Cebpb (CCAAT/enhancer-binding protein beta) induces transcription of [this gene product] [ExTRI; PMID 20797423]
Crebzf (CREB/ATF bZIP transcription factor) induces transcription of [this gene product] [ExTRI; PMID 21994947]
E2f4 (Transcription factor E2F4) regulates transcription of [this gene product] [HTRIdb, PAZAR, DoRothEA confidence D; PMID 17531812]
Hmga1 (High mobility group protein HMG-I/HMG-Y) induces transcription of [this gene product] [ExTRI; PMID 22706202]
Nfe2l2 (Nuclear factor erythroid 2-related factor 2) induces transcription of [this gene product] [ExTRI; PMID 23829535]
Nr0b2 (Nuclear receptor subfamily 0 group B member 2) induces transcription of [this gene product] [ExTRI; PMID 17909097]
Nr1i3 (Nuclear receptor subfamily 1 group I member 3) induces transcription of [this gene product] [ExTRI; PMID 22815988]
Nr5a2 induces transcription of [this gene product] [ExTRI; PMID 23074219]
Nrf1 (Nuclear respiratory factor 1) induces transcription of [this gene product] [ExTRI; PMID 20599696]
Ppara (Peroxisome proliferator-activated receptor alpha) induces transcription of [this gene product] [GEREDB; PMID 19814866]
Sp1 induces transcription of [this gene product] [ExTRI; PMID 22582096]
Usf1 (Upstream stimulatory factor 1) induces transcription of [this gene product] [ExTRI; PMID 21543418]
Transcription factors without a cited paper, each regulates transcription of [this gene product]: Foxa1, Gata3, Mitf, Stat1, Tfap2c, Znf263 [PAZAR, DoRothEA confidence D]; Hmbox1, Irf2, Tfdp1, Zhx2 [ReMap, DoRothEA confidence D]
Phosphorylation at Thr183 by Pck1 [REACH; PMID 29335519]; Cab39 [RLIMS-P; PMID 15644453]; Yrdc [Sparser; PMID 16332922]; Ppm1a [Reactome]
Phosphorylation at Ser459 by Tbk1 [Sparser; PMID 29425491]
Phosphorylation at Ser476 by Tbk1 [Sparser; PMID 29425491]
Phosphorylation at Ser496 by Igf1 [REACH, Sparser; PMID 24467442]

Target: Prkaa1
Identifier: Q5EG47
Protein name: 5'-AMP-activated protein kinase catalytic subunit alpha-1